EMBL GEMs Bacillus filamentosus SGD 14: Reactions with no subsystem
Organism: Bacillus filamentosus SGD 14
21 reactions and 20 genes.

1. Alcohol dehydrogenase (propanol), EC 1.1.1.202
   NAD+ + 1-Propanol <-> H+ + NADH + Propanal  (cytosol)
   Genes: B1B01_RS12245

2. Cysteine transaminase irreversible, EC 2.6.1.3
   L-Glutamate + Mercaptopyruvate -> 2-Oxoglutarate + L-Cysteine  (cytosol)
   Genes: B1B01_RS07655 or B1B01_RS23520

3. SCYSSL
   2 Reduced glutathione + S-Sulfo-L-cysteine <-> L-Cysteine + Oxidized glutathione + H+ + Sulfite  (cytosol)

4. Biomass reaction
   0.000215957 10-Formyltetrahydrofolate + 0.497466 L-Alanine + 0.000215957 S-Adenosyl-L-methionine + 0.286451 L-Arginine + 0.233442 L-Asparagine + 0.233442 L-Aspartate + 52.4155 ATP + 0.00504062 Calcium + 0.00504062 Chloride + 0.000557809 CoA + 9.68419e-05 Co2+ + 0.129292 CTP + 0.000686609 Cu2+ + 0.0886878 L-Cysteine + 0.0253397 DATP + 0.0261638 DCTP + 0.0261638 DGTP + 0.0253397 DTTP + 0.000215957 FAD + 0.00650293 Fe2+ + 0.00756142 Fe3+ + 0.254849 L-Glutamine + 0.254849 L-Glutamate + 0.59329 Glycine + 0.208303 GTP + 47.0666 H2O + 0.0917461 L-Histidine + 0.281354 L-Isoleucine + 0.189029 Potassium + 0.436303 L-Leucine + 0.332324 L-Lysine + 0.148832 L-Methionine + 0.00840103 Magnesium + 0.000215957 5,10-Methylenetetrahydrofolate + 0.000669178 Mn2+ + 9.68419e-05 Menaquinol 8 + 0.00177318 NAD+ + 0.000432883 NADP+ + 0.179414 L-Phenylalanine + 0.214074 L-Proline + 0.000215957 Pyridoxal 5'-phosphate + 0.000215957 Riboflavin + 0.208977 L-Serine + 0.004201 Sulfate + 0.000215957 5,6,7,8-Tetrahydrofolate + 0.000215957 Thiamine diphosphate + 0.245675 L-Threonine + 0.0550478 L-Tryptophan + 0.133541 L-Tyrosine + 0.0968419 Undecaprenyl-diphospho-N-acetylmuramoyl-(N-acetylglucosamine)-L-ala-D-glu-meso-2,6-diaminopimeloyl-D-ala-D-ala + 0.139553 UTP + 0.409798 L-Valine + 0.000330231 Zinc -> 52.2462 ADP + 52.2462 H+ + 52.242 Phosphate + 0.749462 Diphosphate  (cytosol)

5. 3 hydroxyacyl CoA dehydratase  3 hydroxydodecanoyl CoA
   (S)-3-Hydroxydodecanoyl-CoA <-> H2O + Trans Dodec 2 enoyl CoA  (cytosol)
   Genes: B1B01_RS11490 or B1B01_RS00980

6. NAD(P)H-flavin oxidoreductase, EC 1.5.1.39
   Reduced FMN + NADP+ -> FMN + H+ + NADPH  (cytosol)
   Genes: B1B01_RS16415

7. Ferredoxin : nadp reductase
   H+ + NADH + 2 NADP+ + Ferredoxin (reduced form 4:2) -> NAD+ + 2 NADPH + Ferredoxin (oxidized form 4:2)  (cytosol)
   Genes: B1B01_RS02635

8. Glutaredoxin reductase, EC 1.8.4.2
   Glutaredoxin (oxidized) + 2 Reduced glutathione -> Glutaredoxin (reduced) + Oxidized glutathione  (cytosol)
   Genes: B1B01_RS14275

9. Glutathione peroxidase
   Oxidized glutathione + 2 H2O <-> 2 Reduced glutathione + Hydrogen peroxide  (extracellular space)
   Genes: B1B01_RS15225

10. 3 hydroxyacyl CoA dehydrogenase  acetoacetyl CoA
   Acetoacetyl-CoA + H+ + NADH <-> NAD+ + S 3 Hydroxybutyryl CoA  (cytosol)
   Genes: B1B01_RS18165 or B1B01_RS22015

11. 3 hydroxyacyl CoA dehydratase  3 hydroxybutanoyl CoA
   S 3 Hydroxybutyryl CoA <-> Crotonoyl-CoA + H2O  (cytosol)
   Genes: B1B01_RS11490 or B1B01_RS00980

12. Hydroxymethylglutaryl CoA synthase (ir), EC 2.3.3.10
   Acetoacetyl-CoA + Acetyl-CoA + H2O -> CoA + H+ + Hydroxymethylglutaryl CoA  (cytosol)

13. IMP cyclohydrolase, EC 3.5.4.10
   5-Formamido-1-(5-phospho-D-ribosyl)imidazole-4-carboxamide -> H2O + IMP  (cytosol)
   Genes: purH

14. Methylmalonate semialdehyde dehydrogenase
   CoA + NAD+ + 2R 2 Methyl 3 oxopropanoate -> CO2 + NADH + Propanoyl-CoA  (cytosol)
   Genes: B1B01_RS08045

15. Nicotinate phosphoribosyltransferase
   Nicotinate D-ribonucleotide + Diphosphate <-> H+ + Nicotinate + 5-Phospho-alpha-D-ribose 1-diphosphate  (cytosol)
   Genes: B1B01_RS08575

16. OP4ENH3, EC 4.2.1.80
   H2O + 2-Oxopent-4-enoate -> 4-Hydroxy-2-oxopentanoate  (cytosol)

17. Phosphoglycerate kinase
   3-Phospho-D-glyceroyl phosphate + ADP <-> 3-Phospho-D-glycerate + ATP  (cytosol)
   Genes: B1B01_RS18455

18. Phosphoglycerate mutase, EC 5.4.2.12
   3-Phospho-D-glycerate <-> D-Glycerate 2-phosphate  (cytosol)
   Genes: B1B01_RS17500 or gpmI

19. Cystathionine g lyase
   H2O + L Cystathionine -> 2-Oxobutanoate + L-Cysteine + Ammonium  (cytosol)
   Genes: B1B01_RS05525

20. Cystathionine b lyase
   H2O + L Cystathionine -> L-Homocysteine + Ammonium + Pyruvate  (cytosol)
   Genes: B1B01_RS14675

21. Cystathionine b synthase
   L-Homocysteine + L-Serine -> H2O + L Cystathionine  (cytosol)
   Genes: B1B01_RS05520

Genes: B1B01_RS12245, B1B01_RS07655, B1B01_RS23520, B1B01_RS05525, B1B01_RS14675, B1B01_RS05520, B1B01_RS11490, B1B01_RS00980, B1B01_RS16415, B1B01_RS02635, B1B01_RS14275, B1B01_RS15225, B1B01_RS18165, B1B01_RS22015, purH, B1B01_RS08045, B1B01_RS08575, B1B01_RS18455, B1B01_RS17500, gpmI